Ubiquinone and other terpenoid-quinone biosynthesis in Brachyspira aalborgi PC3714II
Subsystem of AGORA2 Brachyspira aalborgi PC3714II, a genome-scale metabolic model of Brachyspira aalborgi PC3714II, version 2.01. It holds 13 reactions.

reaction | equation | compartment | EC | gene rule | PMID
CHRPL: Chorismate pyruvate lyase | chorismate → 4-hydroxybenzoate + Pyruvate | cytosol | 4.1.3.40 | - | -
HBZOPT: Hydroxybenzoate octaprenyltransferase | 4-hydroxybenzoate + all-trans-Octaprenyl diphosphate → 3-Octaprenyl-4-hydroxybenzoate + Diphosphate | cytosol | 2.5.1.39 | - | -
OPHBDC: Octaprenyl-hydroxybenzoate decarboxylase | 3-Octaprenyl-4-hydroxybenzoate + H+ → 2-Octaprenylphenol + CO2 | cytosol | 4.1.1.- | - | -
OPHHX3: 2-Octaprenylphenol hydroxylase (anaerobic) | 2-Octaprenylphenol + 2 ATP + 3 H2O + NAD+ → 2-Octaprenyl-6-hydroxyphenol + 2 ADP + 3 H+ + NADH + 2 phosphate | cytosol | - | - | -
OHPHM: 2-octaprenyl-6-hydroxyphenol methylase | 2-Octaprenyl-6-hydroxyphenol + S-Adenosyl-L-methionine → 2-Octaprenyl-6-methoxyphenol + S-Adenosyl-L-homocysteine + H+ | cytosol | 2.1.1.222, 2.1.1.64 | - | -
OMPHHX3: 2-octaprenyl-6-methoxyphenol hydroxylase (anaerobic) | 2-Octaprenyl-6-methoxyphenol + 2 ATP + 3 H2O + NAD+ → 2-Octaprenyl-6-methoxy-1,4-benzoquinol + 2 ADP + 3 H+ + NADH + 2 phosphate | cytosol | 1.14.13.- | - | -
OMBZLM: 2-Octaprenyl-6-methoxy-benzoquinol methylase | 2-Octaprenyl-6-methoxy-1,4-benzoquinol + S-Adenosyl-L-methionine → 2-Octaprenyl-3-methyl-6-methoxy- 1,4-benzoquinol + S-Adenosyl-L-homocysteine + H+ | cytosol | 2.1.1.201 | - | -
OMMBLHX3: 2-Octaprenyl-3-methyl-6-methoxy-1,4-benzoquinol hydroxylase (anaerobic) | 2-Octaprenyl-3-methyl-6-methoxy- 1,4-benzoquinol + 2 ATP + 3 H2O + NAD+ → 2-Octaprenyl-3-methyl-5-hydroxy-6-methoxy-1,4-benzoquinol + 2 ADP + 3 H+ + NADH + 2 phosphate | cytosol | 1.14.13.- | - | -
DMQMT: 3-Dimethylubiquinonol 3-methyltransferase | 2-Octaprenyl-3-methyl-5-hydroxy-6-methoxy-1,4-benzoquinol + S-Adenosyl-L-methionine → S-Adenosyl-L-homocysteine + H+ + Ubiquinol-8 | cytosol | 2.1.1.64 | - | -
AMMQT7rev: S-adenosylmethione:2-demthylmenaquinone methyltransferase (menaquinone 7), reversed | S-Adenosyl-L-homocysteine + H+ + Menaquinone 7 → 2-Demethylmenaquinone 7 + S-Adenosyl-L-methionine | cytosol | 2.1.1.163 | - | -
DHNAOT7: 1,4-dihydroxy-2-naphthoate polyprenyltransferase | 2-Demethylmenaquinone 7 + CO2 + NADH + Diphosphate → 1,4-Dihydroxy-2-naphthoate + all-trans-Heptaprenyl diphosphate + NAD+ | cytosol | 2.5.1.74 | - | -
DHNAOT4: 1,4-dihydroxy-2-naphthoate octaprenyltransferase | 1,4-Dihydroxy-2-naphthoate + H+ + all-trans-Octaprenyl diphosphate → 2-Demethylmenaquinol 8 + CO2 + Diphosphate | cytosol | 2.5.1.74 | - | -
AMMQT8: S-adenosylmethione:2-demthylmenaquinone methyltransferase (menaquinone 8) | 2-Demethylmenaquinone 8 + S-Adenosyl-L-methionine → S-Adenosyl-L-homocysteine + H+ + Menaquinone 8 | cytosol | - | - | -